# D-Amino acid metabolism - Sulfobacillus acidophilus TPY
KEGG pathway say00470
Organism: Sulfobacillus acidophilus TPY (Prokaryotes > Bacteria > Clostridia > Sulfobacillus)
Derived from the reference map by orthology, which does not show that the pathway is active here.
Class: Metabolism > Metabolism of other amino acids

[Reactions]
- D-Ornithine <=> 5-Amino-2-oxopentanoic acid. D-Ornithine + 2-Oxo acid <=> 5-Amino-2-oxopentanoic acid + D-Amino acid (R02459, EC 2.6.1.21). Catalysed by D-alanine transaminase: dat (TPY_3437).
- D-Arginine <=> 5-Guanidino-2-oxopentanoate. D-Arginine + 2-Oxo acid <=> 5-Guanidino-2-oxopentanoate + D-Amino acid (R02924, EC 2.6.1.21). Catalysed by D-alanine transaminase: dat.
- L-Alanine <=> D-Alanine (R00401, EC 5.1.1.1). Catalysed by alanine racemase: alr (TPY_0933).
- D-Alanine <=> Pyruvate. D-Alanine + 2-Oxoglutarate <=> Pyruvate + D-Glutamate (R01148, EC 2.6.1.21). Catalysed by D-alanine transaminase: dat.
- D-Alanine => D-Alanyl-D-alanine. ATP + 2 D-Alanine <=> ADP + Orthophosphate + D-Alanyl-D-alanine (R01150, EC 6.3.2.4). Catalysed by D-alanine-D-alanine ligase: ddl (TPY_0308).
- D-Alanine <=> Pyruvate. D-Amino acid + Pyruvate <=> 2-Oxo acid + D-Alanine (R01344, EC 2.6.1.21). Catalysed by D-alanine transaminase: dat.
- D-Glutamine => D-Glutamate. D-Glutamine + H2O <=> D-Glutamate + Ammonia (R01579, EC 3.5.1.2). Catalysed by phosphoribosylformylglycinamidine synthase subunit PurQ / glutaminase: purL (TPY_0973).
- D-Glutamate => UDP-N-acetylmuramoyl-L-alanyl-D-glutamate. ATP + UDP-N-acetylmuramoyl-L-alanine + D-Glutamate <=> ADP + Orthophosphate + UDP-N-acetylmuramoyl-L-alanyl-D-glutamate (R02783, EC 6.3.2.9). Catalysed by UDP-N-acetylmuramoylalanine--D-glutamate ligase: murD (TPY_3430).
- L-Glutamate <=> D-Glutamate (R00260, EC 5.1.1.3). Catalysed by glutamate racemase: murI (TPY_2830).
- D-Phenylalanine <=> Phenylpyruvate. D-Phenylalanine + 2-Oxoglutarate <=> Phenylpyruvate + D-Glutamate (R01582, EC 2.6.1.21). Catalysed by D-alanine transaminase: dat.
- LL-2,6-Diaminoheptanedioate <=> meso-2,6-Diaminoheptanedioate (R02735, EC 5.1.1.7). Catalysed by diaminopimelate epimerase: dapF (TPY_1130).
- meso-2,6-Diaminoheptanedioate => L-Lysine. meso-2,6-Diaminoheptanedioate <=> L-Lysine + CO2 (R00451, EC 4.1.1.20). Catalysed by diaminopimelate decarboxylase: lysA (TPY_1576).
- D-Lysine => 6-Amino-2-oxohexanoate. D-Lysine + 2-Oxo acid <=> 6-Amino-2-oxohexanoate + D-Amino acid (R02851, EC 2.6.1.21). Catalysed by D-alanine transaminase: dat.
